Gluconeogenesis in Encephalitozoon cuniculi GB-M1

Class: Carbohydrate biosynthesis. Proteins placed by automatic annotation (unreviewed entries).

Member: triose-phosphate isomerase (EC 5.3.1.1). Genes: ECU11_0230 (Q8SQZ1)
  D-glyceraldehyde 3-phosphate = dihydroxyacetone phosphate [RHEA:18585]
